Gluconeogenesis in Indicator maculatus

Class: Carbohydrate biosynthesis. Proteins placed by automatic annotation (unreviewed entries).

Member: phosphoenolpyruvate carboxykinase (GTP) (EC 4.1.1.32). Genes: Pck1 (INDMAC_R11904, A0A7L1H118)
  oxaloacetate + GTP = phosphoenolpyruvate + GDP + CO2 [RHEA:10388]
  L-seryl-[protein] + GTP = O-phospho-L-seryl-[protein] + GDP + H(+) [RHEA:64020]
Member: fructose-bisphosphatase (EC 3.1.3.11). Genes: Fbp1 (INDMAC_R03885, A0A7L1GQL4), Fbp2 (INDMAC_R03886, A0A7L1GSL4)
  beta-D-fructose 1,6-bisphosphate + H2O = beta-D-fructose 6-phosphate + phosphate [RHEA:11064]
Member: glucose-6-phosphatase (EC 3.1.3.9). Genes: G6pc2 (INDMAC_R03497, A0A7L1G2U3), G6pc (INDMAC_R00239, A0A7L1GHH6)
  D-glucose 6-phosphate + H2O = D-glucose + phosphate [RHEA:16689]
Member: triose-phosphate isomerase (EC 5.3.1.1); methylglyoxal synthase (EC 4.2.3.3). Genes: Tpi1 (INDMAC_R00362, A0A7L1G9K6)
  D-glyceraldehyde 3-phosphate = dihydroxyacetone phosphate [RHEA:18585]
  dihydroxyacetone phosphate = methylglyoxal + phosphate [RHEA:17937]
